IMP biosynthesis via salvage pathway in Thrips palmi

Class: Purine metabolism. Proteins placed by automatic annotation (unreviewed entries).

Other members. Genes: LOC117651387 (A0A6P9A0R2)
